ADP-L-glycero-beta-D-manno-heptose biosynthesis in Pedobacter petrophilus

Class: Nucleotide-sugar biosynthesis. Proteins placed by automatic annotation (unreviewed entries).

Sub-pathway: ADP-L-glycero-beta-D-manno-heptose from D-glycero-beta-D-manno-heptose 7-phosphate
Step 4 of 4: ADP-glyceromanno-heptose 6-epimerase (EC 5.1.3.20). Genes: rfaD (GJU39_19145, A0A7K0G3B9)
  ADP-D-glycero-beta-D-manno-heptose = ADP-L-glycero-beta-D-manno-heptose [RHEA:17577]
